A KEGG organism pathway
Organism: Yersinia rohdei (Prokaryotes > Bacteria > Enterobacteria > Yersinia)
Projected from a reference pathway through KEGG orthologs, so not all of it need apply to this organism.

Reaction sequence 1:
Step 1: Phosphatidate => CDP-diacylglycerol. CTP + Phosphatidate <=> Diphosphate + CDP-diacylglycerol (R01799, EC 2.7.7.41). Catalysed by phosphatidate cytidylyltransferase: cdsA (CH64_1667).
Step 2: CDP-diacylglycerol => Phosphatidylserine. CDP-diacylglycerol + L-Serine <=> CMP + Phosphatidylserine (R01800, EC 2.7.8.8). Catalysed by CDP-diacylglycerol---serine O-phosphatidyltransferase: pssA (CH64_3479).
Step 3: Phosphatidylserine => Phosphatidylethanolamine. Phosphatidylserine <=> Phosphatidylethanolamine + CO2 (R02055, EC 4.1.1.65). Catalysed by phosphatidylserine decarboxylase: psd (CH64_2994).

Further reactions:
  1,2-Diacyl-sn-glycerol => Phosphatidate. ATP + 1,2-Diacyl-sn-glycerol <=> ADP + Phosphatidate (R02240, EC 2.7.1.107). Catalysed by diacylglycerol kinase (ATP): dgkA (CH64_2276).
  Phosphatidylcholine => 1-Acyl-sn-glycero-3-phosphocholine. Phosphatidylcholine + H2O <=> 1-Acyl-sn-glycero-3-phosphocholine + Fatty acid (R01315, EC 3.1.1.4). Catalysed by phospholipase A1/A2: pldA (CH64_2795).
  Phosphatidylcholine => 2-Acyl-sn-glycero-3-phosphocholine. Phosphatidylcholine + H2O <=> 2-Acyl-sn-glycero-3-phosphocholine + Fatty acid (R01316, EC 3.1.1.32). Catalysed by phospholipase A1/A2: pldA.
  sn-Glycero-3-phosphocholine => sn-Glycerol 3-phosphate + Choline. sn-Glycero-3-phosphocholine + H2O <=> Choline + sn-Glycerol 3-phosphate (R01030, EC 3.1.4.46). Catalysed by glycerophosphoryl diester phosphodiesterase: CH64_2801, CH64_2836.
  sn-Glycerol 3-phosphate <=> Glycerone phosphate. sn-Glycerol 3-phosphate + NAD+ <=> Glycerone phosphate + NADH + H+ (R00842, EC 1.1.1.94). Catalysed by glycerol-3-phosphate dehydrogenase (NAD(P)+): CH64_2668.
  1-Acyl-sn-glycerol 3-phosphate => Phosphatidate. Phosphatidate + CoA <=> 1-Acyl-sn-glycerol 3-phosphate + Acyl-CoA (R02241, EC 2.3.1.51). Catalysed by 1-acyl-sn-glycerol-3-phosphate acyltransferase: plsC (CH64_2031).
  sn-Glycerol 3-phosphate <=> Glycerone phosphate. sn-Glycerol 3-phosphate + NADP+ <=> Glycerone phosphate + NADPH + H+ (R00844, EC 1.1.1.94). Catalysed by glycerol-3-phosphate dehydrogenase (NAD(P)+): CH64_2668.
  sn-Glycerol 3-phosphate <=> Glycerone phosphate. sn-Glycerol 3-phosphate + FAD <=> Glycerone phosphate + FADH2 (R00848, EC 1.1.5.3). Catalysed by glycerol-3-phosphate dehydrogenase: CH64_2422, glpA (CH64_2803); glycerol-3-phosphate dehydrogenase subunit B: glpB (CH64_2804); glycerol-3-phosphate dehydrogenase subunit C: glpC (CH64_2805).
  sn-Glycerol 3-phosphate => 1-Acyl-sn-glycerol 3-phosphate. sn-Glycerol 3-phosphate + Acyl-CoA <=> 1-Acyl-sn-glycerol 3-phosphate + CoA (R00851, EC 2.3.1.15). Catalysed by glycerol-3-phosphate O-acyltransferase: plsB (CH64_2277).
  sn-Glycerol 3-phosphate => 1-Acyl-sn-glycerol 3-phosphate. Acyl phosphate + sn-Glycerol 3-phosphate <=> 1-Acyl-sn-glycerol 3-phosphate + Orthophosphate (R12241, EC 2.3.1.275). Catalysed by acyl phosphate:glycerol-3-phosphate acyltransferase: plsY (CH64_2056).
  Phosphatidylserine => 2-Acyl-sn-glycero-3-phosphoserine. Phosphatidylserine + H2O <=> 2-Acyl-sn-glycero-3-phosphoserine + Fatty acid (R04034, EC 3.1.1.32). Catalysed by phospholipase A1/A2: pldA.
  Phosphatidylethanolamine => 1-Acyl-sn-glycero-3-phosphoethanolamine. Phosphatidylethanolamine + H2O <=> 1-Acyl-sn-glycero-3-phosphoethanolamine + Fatty acid (R02053, EC 3.1.1.4). Catalysed by phospholipase A1/A2: pldA.
  sn-Glycero-3-phosphoethanolamine => Ethanolamine + sn-Glycerol 3-phosphate. sn-Glycero-3-phosphoethanolamine + H2O <=> Ethanolamine + sn-Glycerol 3-phosphate (R01470, EC 3.1.4.46). Catalysed by glycerophosphoryl diester phosphodiesterase: CH64_2801, CH64_2836.
  Phosphatidylethanolamine => 2-Acyl-sn-glycero-3-phosphoethanolamine. Phosphatidylethanolamine + H2O <=> 2-Acyl-sn-glycero-3-phosphoethanolamine + Fatty acid (R02054, EC 3.1.1.32). Catalysed by phospholipase A1/A2: pldA.
  2-Acyl-sn-glycero-3-phosphoethanolamine => Phosphatidylethanolamine. Acyl-[acyl-carrier protein] + 2-Acyl-sn-glycero-3-phosphoethanolamine <=> Acyl-carrier protein + Phosphatidylethanolamine (R04864, EC 2.3.1.40). Catalysed by acyl-[acyl-carrier-protein]-phospholipid O-acyltransferase / long-chain-fatty-acid--[acyl-carrier-protein] ligase: CH64_1714.
  CDP-diacylglycerol => Phosphatidate. CDP-diacylglycerol + H2O <=> CMP + Phosphatidate (R01797, EC 3.6.1.26). Catalysed by CDP-diacylglycerol pyrophosphatase: CH64_2465.
  CDP-diacylglycerol => Phosphatidylglycerophosphate. CDP-diacylglycerol + sn-Glycerol 3-phosphate <=> CMP + Phosphatidylglycerophosphate (R01801, EC 2.7.8.5). Catalysed by CDP-diacylglycerol---glycerol-3-phosphate 3-phosphatidyltransferase: pgsA (CH64_282).
  Phosphatidylglycerophosphate => Phosphatidylglycerol. Phosphatidylglycerophosphate + H2O <=> Phosphatidylglycerol + Orthophosphate (R02029, EC 3.1.3.27). Catalysed by phosphatidylglycerophosphatase A: pgpA (CH64_3558); phosphatidylglycerophosphatase B: pgpB (CH64_517); phosphatidylglycerophosphatase C: CH64_1502.
  Phosphatidylglycerol => Cardiolipin. 2 Phosphatidylglycerol <=> Cardiolipin + Glycerol (R07390, EC 2.7.8.-). Catalysed by cardiolipin synthase A/B: cls (CH64_482).

Other genes on the map:
  CH64_2799: prolyl oligopeptidase family protein [K01048; EC 3.1.1.5]

Name of this pathway: Glycerophospholipid metabolism - Yersinia rohdei
KEGG pathway yro00564
Class: Metabolism > Lipid metabolism

Modules complete in this genome:
  Phosphatidylethanolamine (PE) biosynthesis, PA => PS => PE (M00093)
